Malonyl-CoA biosynthesis in Geodermatophilus amargosae

Class: Lipid metabolism. Proteins placed by automatic annotation (unreviewed entries).

Sub-pathway: malonyl-CoA from acetyl-CoA
Step 1 of 1: acetyl-CoA carboxytransferase (EC 2.1.3.15). Genes: accA (SAMN05660657_03908, A0A1I7BXP8)
  N(6)-carboxybiotinyl-L-lysyl-[protein] + acetyl-CoA = N(6)-biotinyl-L-lysyl-[protein] + malonyl-CoA [RHEA:54728]

Not placed at a step:
Other members. Genes: SAMN05660657_03503 (A0A1I7BD82)
